A KEGG organism pathway
Organism: Acetobacter senegalensis (Prokaryotes > Bacteria > Alphaproteobacteria > Acetobacter)
Genes are placed on KEGG's reference pathway by orthology. The organism may not use every step.

## Reaction sequence 1
Step 1: beta-D-Glucose 6-phosphate => D-Glucono-1,5-lactone 6-phosphate. beta-D-Glucose 6-phosphate + NADP+ <=> D-Glucono-1,5-lactone 6-phosphate + NADPH + H+ (R02736, EC 1.1.1.363, 1.1.1.49). Catalysed by glucose-6-phosphate 1-dehydrogenase: zwf (ASN_1598), zwf (ASN_595). Alternatively: beta-D-Glucose 6-phosphate + NAD+ <=> D-Glucono-1,5-lactone 6-phosphate + NADH + H+ (R10907, EC 1.1.1.363). Catalysed by glucose-6-phosphate 1-dehydrogenase: zwf.
Step 2: D-Glucono-1,5-lactone 6-phosphate => 6-Phospho-D-gluconate. D-Glucono-1,5-lactone 6-phosphate + H2O <=> 6-Phospho-D-gluconate (R02035, EC 3.1.1.31). Catalysed by 6-phosphogluconolactonase: pgl (ASN_2670); 6-phosphogluconolactonase: ASN_3734.
Step 3: 6-Phospho-D-gluconate => D-Ribulose 5-phosphate. 6-Phospho-D-gluconate + NADP+ <=> D-Ribulose 5-phosphate + CO2 + NADPH + H+ (R01528, EC 1.1.1.44). Catalysed by 6-phosphogluconate dehydrogenase: gnd (ASN_2673). Alternatively: 6-Phospho-D-gluconate + NAD+ <=> D-Ribulose 5-phosphate + CO2 + NADH + H+ (R10221, EC 1.1.1.343). Catalysed by 6-phosphogluconate dehydrogenase: gnd.
Step 4: D-Ribulose 5-phosphate <=> D-Xylulose 5-phosphate (R01529, EC 5.1.3.1). Catalysed by ribulose-phosphate 3-epimerase: rpe (ASN_298).
Step 5: From the product of step 3: D-Ribulose 5-phosphate <=> D-Ribose 5-phosphate. D-Ribose 5-phosphate <=> D-Ribulose 5-phosphate (R01056, EC 5.3.1.6). Catalysed by ribose 5-phosphate isomerase A: rpiA (ASN_2669).
Step 6: D-Ribose 5-phosphate + D-Xylulose 5-phosphate <=> Sedoheptulose 7-phosphate + D-Glyceraldehyde 3-phosphate. Sedoheptulose 7-phosphate + D-Glyceraldehyde 3-phosphate <=> D-Ribose 5-phosphate + D-Xylulose 5-phosphate (R01641, EC 2.2.1.1). Catalysed by transketolase: tkt (ASN_1585), tkt (ASN_2676).
Step 7: Sedoheptulose 7-phosphate + D-Glyceraldehyde 3-phosphate <=> D-Erythrose 4-phosphate + D-Fructose 6-phosphate (R08575, EC 2.2.1.2). Catalysed by transaldolase / glucose-6-phosphate isomerase: tal (ASN_2674).
Step 8: D-Erythrose 4-phosphate + D-Xylulose 5-phosphate <=> D-Fructose 6-phosphate + D-Glyceraldehyde 3-phosphate. D-Fructose 6-phosphate + D-Glyceraldehyde 3-phosphate <=> D-Erythrose 4-phosphate + D-Xylulose 5-phosphate (R01067, EC 2.2.1.1). Catalysed by transketolase: tkt.
Step 9: D-Fructose 6-phosphate <=> alpha-D-Glucose 6-phosphate. alpha-D-Glucose 6-phosphate <=> D-Fructose 6-phosphate (R13199, EC 5.3.1.9). Catalysed by transaldolase / glucose-6-phosphate isomerase: tal.
Step 10: alpha-D-Glucose 6-phosphate <=> beta-D-Glucose 6-phosphate (R02739, EC 5.3.1.9). Catalysed by transaldolase / glucose-6-phosphate isomerase: tal.

## Further reactions
D-Fructose 1,6-bisphosphate <=> D-Glyceraldehyde 3-phosphate. D-Fructose 1,6-bisphosphate <=> Glycerone phosphate + D-Glyceraldehyde 3-phosphate (R01068, EC 4.1.2.13). Catalysed by fructose-bisphosphate aldolase, class I: fbaB (ASN_2279).
D-Ribose 5-phosphate <=> 5-Phospho-alpha-D-ribose 1-diphosphate. ATP + D-Ribose 5-phosphate <=> AMP + 5-Phospho-alpha-D-ribose 1-diphosphate (R01049, EC 2.7.6.1). Catalysed by ribose-phosphate pyrophosphokinase: prsA (ASN_2079).
D-Xylulose 5-phosphate => D-Glyceraldehyde 3-phosphate. D-Xylulose 5-phosphate + Orthophosphate <=> Acetyl phosphate + D-Glyceraldehyde 3-phosphate + H2O (R01621, EC 4.1.2.9). Catalysed by xylulose-5-phosphate/fructose-6-phosphate phosphoketolase: xfp (ASN_2205).
D-Fructose 1,6-bisphosphate => D-Fructose 6-phosphate. D-Fructose 1,6-bisphosphate + H2O <=> D-Fructose 6-phosphate + Orthophosphate (R00762, EC 3.1.3.11). Catalysed by fructose-1,6-bisphosphatase II / sedoheptulose-1,7-bisphosphatase: glpX (ASN_1024).
alpha-D-Glucose 6-phosphate <=> beta-D-Fructose 6-phosphate (R02740, EC 5.3.1.9). Catalysed by transaldolase / glucose-6-phosphate isomerase: tal.
D-Gluconic acid => 2-Keto-D-gluconic acid. D-Gluconic acid + FAD <=> 2-Keto-D-gluconic acid + FADH2 (R01741, EC 1.1.99.3). Catalysed by gluconate 2-dehydrogenase alpha chain: ASN_2762; gluconate 2-dehydrogenase gamma chain: ASN_2763.
D-Glycerate => 2-Phospho-D-glycerate. D-Glycerate + ATP <=> 2-Phospho-D-glycerate + ADP (R08572, EC 2.7.1.165). Catalysed by glycerate 2-kinase: ttuD (ASN_1517).
D-Glucono-1,5-lactone => D-Gluconic acid. D-Glucono-1,5-lactone + H2O <=> D-Gluconic acid (R01519, EC 3.1.1.17). Catalysed by gluconolactonase: ASN_2801.
D-Ribose <=> D-Ribose 5-phosphate. ATP + D-Ribose <=> ADP + D-Ribose 5-phosphate (R01051, EC 2.7.1.15). Catalysed by ribokinase: rbsK (ASN_3392).
alpha-D-Ribose 1-phosphate <=> D-Ribose 5-phosphate (R01057, EC 5.4.2.2). Catalysed by phosphoglucomutase: pgm (ASN_2813).
Deoxyribose <=> 2-Deoxy-D-ribose 5-phosphate. 2-Deoxy-D-ribose 5-phosphate + ADP <=> Deoxyribose + ATP (R02750, EC 2.7.1.15). Catalysed by ribokinase: rbsK.
D-Glucose => D-Glucono-1,5-lactone. D-Glucose + Ubiquinone <=> D-Glucono-1,5-lactone + Ubiquinol (R06620, EC 1.1.5.2). Catalysed by quinoprotein glucose dehydrogenase: gcd (ASN_2518), gcd (ASN_2834).

Name of this pathway: Pentose phosphate pathway - Acetobacter senegalensis
KEGG pathway asz00030
Class: Metabolism > Carbohydrate metabolism

The pentose phosphate pathway is a process of glucose turnover that produces NADPH as reducing equivalents and pentoses as essential parts of nucleotides. There are two different phases in the pathway. One is irreversible oxidative phase in which glucose-6P is converted to ribulose-5P by oxidative decarboxylation, and NADPH is generated. The other is reversible non-oxidative phase in which phosphorylated sugars are interconverted to generate xylulose-5P, ribulose-5P, and ribose-5P. Phosphoribosyl pyrophosphate (PRPP) formed from ribose-5P is an activated compound used in the biosynthesis of histidine and purine/pyrimidine nucleotides. This pathway map also shows the Entner-Doudoroff pathway where 6-P-gluconate is dehydrated and then cleaved into pyruvate and glyceraldehyde-3P.

## Modules complete in this genome
Pentose phosphate pathway (Pentose phosphate cycle) (M00004)
PRPP biosynthesis, ribose-5P => PRPP (M00005)
Pentose phosphate pathway, oxidative phase, glucose-6P => ribulose-5P (M00006)
Pentose phosphate pathway, non-oxidative phase, fructose-6P => ribose-5P (M00007)
